Fatty acid degradation - Shouchella hunanensis
KEGG pathway shua00071
Organism: Shouchella hunanensis (Prokaryotes > Bacteria > Bacilli > Shouchella)
Derived from the reference map by orthology, which does not show that the pathway is active here.
Class: Metabolism > Lipid metabolism

beta-Oxidation (module M00087, partly present)
Step 1: Palmitoyl-CoA => trans-Hexadec-2-enoyl-CoA. Reaction R01279. No gene is listed for this step.
Step 2: trans-Hexadec-2-enoyl-CoA <=> (S)-3-Hydroxyhexadecanoyl-CoA. (S)-3-Hydroxyhexadecanoyl-CoA <=> trans-Hexadec-2-enoyl-CoA + H2O (R04738, EC 4.2.1.17). Catalysed by enoyl-CoA hydratase: PQ477_12565; enoyl-CoA hydratase: PQ477_01360.
Step 3: (S)-3-Hydroxyhexadecanoyl-CoA <=> 3-Oxopalmitoyl-CoA. (S)-3-Hydroxyhexadecanoyl-CoA + NAD+ <=> 3-Oxopalmitoyl-CoA + NADH + H+ (R04737, EC 1.1.1.35). Catalysed by 3-hydroxyacyl-CoA dehydrogenase: PQ477_02575.
Step 4: 3-Oxopalmitoyl-CoA <=> Tetradecanoyl-CoA + Acetyl-CoA. Tetradecanoyl-CoA + Acetyl-CoA <=> CoA + 3-Oxopalmitoyl-CoA (R03991, EC 2.3.1.16). Catalysed by acetyl-CoA acyltransferase: PQ477_02570.
Step 5: Tetradecanoyl-CoA => trans-Tetradec-2-enoyl-CoA. Reaction R03990. No gene is listed for this step.
Step 6: trans-Tetradec-2-enoyl-CoA <=> (S)-3-Hydroxytetradecanoyl-CoA. (S)-3-Hydroxytetradecanoyl-CoA <=> trans-Tetradec-2-enoyl-CoA + H2O (R04740, EC 4.2.1.17). Catalysed by enoyl-CoA hydratase: PQ477_12565; enoyl-CoA hydratase: PQ477_01360.
Step 7: (S)-3-Hydroxytetradecanoyl-CoA <=> 3-Oxotetradecanoyl-CoA. (S)-3-Hydroxytetradecanoyl-CoA + NAD+ <=> 3-Oxotetradecanoyl-CoA + NADH (R04739, EC 1.1.1.35). Catalysed by 3-hydroxyacyl-CoA dehydrogenase: PQ477_02575.
Step 8: 3-Oxotetradecanoyl-CoA <=> Lauroyl-CoA + Acetyl-CoA. Lauroyl-CoA + Acetyl-CoA <=> CoA + 3-Oxotetradecanoyl-CoA (R03858, EC 2.3.1.16). Catalysed by acetyl-CoA acyltransferase: PQ477_02570.
Step 9: Lauroyl-CoA => 2-trans-Dodecenoyl-CoA. Reaction R03857. No gene is listed for this step.
Step 10: 2-trans-Dodecenoyl-CoA <=> (S)-3-Hydroxydodecanoyl-CoA. (S)-3-Hydroxydodecanoyl-CoA <=> 2-trans-Dodecenoyl-CoA + H2O (R04170, EC 4.2.1.17). Catalysed by enoyl-CoA hydratase: PQ477_12565; enoyl-CoA hydratase: PQ477_01360.
Step 11: (S)-3-Hydroxydodecanoyl-CoA <=> 3-Oxododecanoyl-CoA. (S)-3-Hydroxydodecanoyl-CoA + NAD+ <=> 3-Oxododecanoyl-CoA + NADH + H+ (R04741, EC 1.1.1.35). Catalysed by 3-hydroxyacyl-CoA dehydrogenase: PQ477_02575.
Step 12: 3-Oxododecanoyl-CoA <=> Decanoyl-CoA + Acetyl-CoA. Decanoyl-CoA + Acetyl-CoA <=> CoA + 3-Oxododecanoyl-CoA (R04742, EC 2.3.1.16). Catalysed by acetyl-CoA acyltransferase: PQ477_02570.
Step 13: Decanoyl-CoA => trans-Dec-2-enoyl-CoA. Reaction R04754. No gene is listed for this step.
Step 14: trans-Dec-2-enoyl-CoA <=> (S)-Hydroxydecanoyl-CoA. (S)-Hydroxydecanoyl-CoA <=> trans-Dec-2-enoyl-CoA + H2O (R04744, EC 4.2.1.17). Catalysed by enoyl-CoA hydratase: PQ477_12565; enoyl-CoA hydratase: PQ477_01360.
Step 15: (S)-Hydroxydecanoyl-CoA <=> 3-Oxodecanoyl-CoA. (S)-Hydroxydecanoyl-CoA + NAD+ <=> 3-Oxodecanoyl-CoA + NADH + H+ (R04743, EC 1.1.1.35). Catalysed by 3-hydroxyacyl-CoA dehydrogenase: PQ477_02575.
Step 16: 3-Oxodecanoyl-CoA <=> Octanoyl-CoA + Acetyl-CoA. Octanoyl-CoA + Acetyl-CoA <=> CoA + 3-Oxodecanoyl-CoA (R03778, EC 2.3.1.16). Catalysed by acetyl-CoA acyltransferase: PQ477_02570.
Step 17: Octanoyl-CoA => trans-Oct-2-enoyl-CoA. Reaction R03777. No gene is listed for this step.
Step 18: trans-Oct-2-enoyl-CoA <=> (S)-3-Hydroxyoctanoyl-CoA. (S)-3-Hydroxyoctanoyl-CoA <=> trans-Oct-2-enoyl-CoA + H2O (R04746, EC 4.2.1.17). Catalysed by enoyl-CoA hydratase: PQ477_12565; enoyl-CoA hydratase: PQ477_01360.
Step 19: (S)-3-Hydroxyoctanoyl-CoA <=> 3-Oxooctanoyl-CoA. (S)-3-Hydroxyoctanoyl-CoA + NAD+ <=> 3-Oxooctanoyl-CoA + NADH + H+ (R04745, EC 1.1.1.35). Catalysed by 3-hydroxyacyl-CoA dehydrogenase: PQ477_02575.
Step 20: 3-Oxooctanoyl-CoA <=> Hexanoyl-CoA + Acetyl-CoA. Hexanoyl-CoA + Acetyl-CoA <=> CoA + 3-Oxooctanoyl-CoA (R04747, EC 2.3.1.16). Catalysed by acetyl-CoA acyltransferase: PQ477_02570.
Step 21: Hexanoyl-CoA => trans-Hex-2-enoyl-CoA. Reaction R04751. No gene is listed for this step.
Step 22: trans-Hex-2-enoyl-CoA <=> (S)-Hydroxyhexanoyl-CoA. (S)-Hydroxyhexanoyl-CoA <=> trans-Hex-2-enoyl-CoA + H2O (R04749, EC 4.2.1.17). Catalysed by enoyl-CoA hydratase: PQ477_12565.
Step 23: (S)-Hydroxyhexanoyl-CoA <=> 3-Oxohexanoyl-CoA. (S)-Hydroxyhexanoyl-CoA + NAD+ <=> 3-Oxohexanoyl-CoA + NADH + H+ (R04748, EC 1.1.1.35). Catalysed by 3-hydroxyacyl-CoA dehydrogenase: PQ477_02575.
Step 24: 3-Oxohexanoyl-CoA <=> Butanoyl-CoA + Acetyl-CoA. Acetyl-CoA + Butanoyl-CoA <=> CoA + 3-Oxohexanoyl-CoA (R01177, EC 2.3.1.16, 2.3.1.9). Catalysed by acetyl-CoA C-acetyltransferase: PQ477_06395, PQ477_11110, PQ477_18380; acetyl-CoA acyltransferase: PQ477_02570.
Step 25: Butanoyl-CoA => Crotonoyl-CoA. Reaction R01175. No gene is listed for this step.
Step 26: Crotonoyl-CoA <=> (S)-3-Hydroxybutanoyl-CoA. (S)-3-Hydroxybutanoyl-CoA <=> Crotonoyl-CoA + H2O (R03026, EC 4.2.1.17). Catalysed by enoyl-CoA hydratase: PQ477_12565; enoyl-CoA hydratase: PQ477_01360.
Step 27: (S)-3-Hydroxybutanoyl-CoA <=> Acetoacetyl-CoA. (S)-3-Hydroxybutanoyl-CoA + NAD+ <=> Acetoacetyl-CoA + NADH + H+ (R01975, EC 1.1.1.35). Catalysed by 3-hydroxyacyl-CoA dehydrogenase: PQ477_02575.
Step 28: Acetoacetyl-CoA <=> Acetyl-CoA. 2 Acetyl-CoA <=> CoA + Acetoacetyl-CoA (R00238, EC 2.3.1.16, 2.3.1.9). Catalysed by acetyl-CoA C-acetyltransferase: PQ477_06395, PQ477_11110, PQ477_18380; acetyl-CoA acyltransferase: PQ477_02570.

Further reactions
Hexadecanoic acid <=> Palmitoyl-CoA. ATP + Hexadecanoic acid + CoA <=> AMP + Palmitoyl-CoA + Diphosphate (R01280, EC 6.2.1.3). Catalysed by long-chain-fatty-acid---CoA ligase: PQ477_01370.
Aldehyde <=> Fatty acid. Aldehyde + NAD+ + H2O <=> Fatty acid + NADH + H+ (R00631, EC 1.2.1.3). Catalysed by aldehyde dehydrogenase (NAD+): PQ477_07070, PQ477_14315.

Modules complete in this genome
beta-Oxidation, acyl-CoA synthesis (M00086)
